# Thiamine metabolism - Flavobacterium azooxidireducens
KEGG pathway faz00730
Organism: Flavobacterium azooxidireducens (Prokaryotes > Bacteria > Bacteroidota > Flavobacterium)
Derived from the reference map by orthology, which does not show that the pathway is active here.
Class: Metabolism > Metabolism of cofactors and vitamins

Reactions:
- Thiamin monophosphate => Thiamin diphosphate. ATP + Thiamin monophosphate <=> ADP + Thiamin diphosphate (R00617, EC 2.7.4.16). Catalysed by thiamine-monophosphate kinase: thiL (M0M57_05405).
- Thiamin monophosphate => Thiamine. Thiamin monophosphate + H2O <=> Thiamine + Orthophosphate (R02135, EC 3.1.3.100). Catalysed by ribosome biogenesis GTPase / thiamine phosphate phosphatase: rsgA (M0M57_09465).
- Thiamine => Thiamin diphosphate. ATP + Thiamine <=> AMP + Thiamin diphosphate (R00619, EC 2.7.6.2). Catalysed by thiamine pyrophosphokinase: M0M57_01115.
- Thiamin diphosphate => Thiamin monophosphate. Thiamin diphosphate + H2O <=> Thiamin monophosphate + Orthophosphate (R00615, EC 3.6.1.-). Catalysed by ribosome biogenesis GTPase / thiamine phosphate phosphatase: rsgA.
- Thiamin diphosphate => Thiamin triphosphate. Thiamin diphosphate + ADP <=> Thiamin triphosphate + AMP (R11319, EC 2.7.4.3). Catalysed by adenylate kinase: M0M57_09765.
- D-Glyceraldehyde 3-phosphate + Pyruvate => 1-Deoxy-D-xylulose 5-phosphate. Pyruvate + D-Glyceraldehyde 3-phosphate <=> 1-Deoxy-D-xylulose 5-phosphate + CO2 (R05636, EC 2.2.1.7). Catalysed by 1-deoxy-D-xylulose-5-phosphate synthase: M0M57_04950.
- [Enzyme]-cysteine + L-Cysteine => [Enzyme]-S-sulfanylcysteine. [Enzyme]-cysteine + L-Cysteine <=> [Enzyme]-S-sulfanylcysteine + L-Alanine (R07460, EC 2.8.1.7). Catalysed by cysteine desulfurase: M0M57_11535, M0M57_11885.
